MapMan bin: RNA biosynthesis > RNA polymerase III-dependent transcription > TFIIIc transcription factor complex > component TFC2/YY1
Species: Carica papaya
Database: MapMan bin assignment (PLAZA 5.0)
Identifier: 15.4.4.2
Parent bin: RNA biosynthesis > RNA polymerase III-dependent transcription > TFIIIc transcription factor complex

Genes assigned to this bin (1):
- Cpa.g.sc161.1
